A KEGG organism pathway
Organism: Vibrio tapetis subsp. tapetis (Prokaryotes > Bacteria > other Gammaproteobacteria > Vibrio)
The steps and any description are KEGG's general ones. This genome's genes are matched to them by orthology.

## Reaction sequence 1
Step 1: L-Aspartate => 4-Phospho-L-aspartate. ATP + L-Aspartate <=> ADP + 4-Phospho-L-aspartate (R00480, EC 2.7.2.4). Catalysed by aspartate kinase: lysC (A2728), lysC (A0105); bifunctional aspartokinase / homoserine dehydrogenase 1: thrA (A2621); bifunctional aspartokinase / homoserine dehydrogenase 2: metL (A2851).
Step 2: 4-Phospho-L-aspartate => L-Aspartate 4-semialdehyde. L-Aspartate 4-semialdehyde + Orthophosphate + NADP+ <=> 4-Phospho-L-aspartate + NADPH + H+ (R02291, EC 1.2.1.11). Catalysed by aspartate-semialdehyde dehydrogenase: asd (A2074), usg (A2165).
Step 3: L-Aspartate 4-semialdehyde => (2S,4S)-4-Hydroxy-2,3,4,5-tetrahydrodipicolinate. L-Aspartate 4-semialdehyde + Pyruvate <=> (2S,4S)-4-Hydroxy-2,3,4,5-tetrahydrodipicolinate + H2O (R10147, EC 4.3.3.7). Catalysed by 4-hydroxy-tetrahydrodipicolinate synthase: dapA (A2285).
Step 4: (2S,4S)-4-Hydroxy-2,3,4,5-tetrahydrodipicolinate => 2,3,4,5-Tetrahydrodipicolinate. 2,3,4,5-Tetrahydrodipicolinate + NAD+ + H2O <=> (2S,4S)-4-Hydroxy-2,3,4,5-tetrahydrodipicolinate + NADH + H+ (R04198, EC 1.17.1.8). Catalysed by 4-hydroxy-tetrahydrodipicolinate reductase: dapB (A2645). Alternatively: 2,3,4,5-Tetrahydrodipicolinate + NADP+ + H2O <=> (2S,4S)-4-Hydroxy-2,3,4,5-tetrahydrodipicolinate + NADPH + H+ (R04199, EC 1.17.1.8). Catalysed by 4-hydroxy-tetrahydrodipicolinate reductase: dapB.
Step 5: 2,3,4,5-Tetrahydrodipicolinate => N-Succinyl-2-L-amino-6-oxoheptanedioate. Succinyl-CoA + 2,3,4,5-Tetrahydrodipicolinate + H2O <=> CoA + N-Succinyl-2-L-amino-6-oxoheptanedioate (R04365, EC 2.3.1.117). Catalysed by 2,3,4,5-tetrahydropyridine-2,6-dicarboxylate N-succinyltransferase: dapD (A1510).
Step 6: N-Succinyl-2-L-amino-6-oxoheptanedioate <=> N-Succinyl-LL-2,6-diaminoheptanedioate. N-Succinyl-LL-2,6-diaminoheptanedioate + 2-Oxoglutarate <=> N-Succinyl-2-L-amino-6-oxoheptanedioate + L-Glutamate (R04475, EC 2.6.1.17). Catalysed by acetylornithine/N-succinyldiaminopimelate aminotransferase: argD (A2952).
Step 7: N-Succinyl-LL-2,6-diaminoheptanedioate => LL-2,6-Diaminoheptanedioate. N-Succinyl-LL-2,6-diaminoheptanedioate + H2O <=> Succinate + LL-2,6-Diaminoheptanedioate (R02734, EC 3.5.1.18). Catalysed by succinyl-diaminopimelate desuccinylase: dapE (A2281), B1054.
Step 8: LL-2,6-Diaminoheptanedioate <=> meso-2,6-Diaminoheptanedioate (R02735, EC 5.1.1.7). Catalysed by diaminopimelate epimerase: dapF (A3379).
Step 9: meso-2,6-Diaminoheptanedioate => L-Lysine. meso-2,6-Diaminoheptanedioate <=> L-Lysine + CO2 (R00451, EC 4.1.1.20). Catalysed by diaminopimelate decarboxylase: lysA (A3378), A3472.

## Further reactions
* 2-Oxoadipate <=> L-2-Aminoadipate. L-2-Aminoadipate + 2-Oxoglutarate <=> 2-Oxoadipate + L-Glutamate (R01939, EC 2.6.1.39). Catalysed by 2-aminoadipate transaminase: B0818.
* meso-2,6-Diaminoheptanedioate => UDP-N-acetylmuramoyl-L-alanyl-gamma-D-glutamyl-meso-2,6-diaminopimelate. ATP + UDP-N-acetylmuramoyl-L-alanyl-D-glutamate + meso-2,6-Diaminoheptanedioate <=> ADP + Orthophosphate + UDP-N-acetylmuramoyl-L-alanyl-gamma-D-glutamyl-meso-2,6-diaminopimelate (R02788, EC 6.3.2.13). Catalysed by UDP-N-acetylmuramoyl-L-alanyl-D-glutamate--2,6-diaminopimelate ligase: murE (A0234).
* UDP-N-acetylmuramoyl-L-alanyl-gamma-D-glutamyl-meso-2,6-diaminopimelate => UDP-N-acetylmuramoyl-L-alanyl-D-glutamyl-6-carboxy-L-lysyl-D-alanyl-D-alanine. ATP + UDP-N-acetylmuramoyl-L-alanyl-gamma-D-glutamyl-meso-2,6-diaminopimelate + D-Alanyl-D-alanine <=> ADP + Orthophosphate + UDP-N-acetylmuramoyl-L-alanyl-D-glutamyl-6-carboxy-L-lysyl-D-alanyl-D-alanine (R04617, EC 6.3.2.10). Catalysed by UDP-N-acetylmuramoyl-tripeptide--D-alanyl-D-alanine ligase: murF (A0235).
* L-Homoserine <=> L-Aspartate 4-semialdehyde. L-Homoserine + NAD+ <=> L-Aspartate 4-semialdehyde + NADH + H+ (R01773, EC 1.1.1.3). Catalysed by bifunctional aspartokinase / homoserine dehydrogenase 1: thrA; bifunctional aspartokinase / homoserine dehydrogenase 2: metL.
* L-Homoserine <=> L-Aspartate 4-semialdehyde. L-Homoserine + NADP+ <=> L-Aspartate 4-semialdehyde + NADPH + H+ (R01775, EC 1.1.1.3). Catalysed by bifunctional aspartokinase / homoserine dehydrogenase 1: thrA; bifunctional aspartokinase / homoserine dehydrogenase 2: metL.

Name of this pathway: Lysine biosynthesis - Vibrio tapetis subsp. tapetis
KEGG pathway vta00300
Class: Metabolism > Amino acid metabolism

## Modules complete in this genome
* Lysine biosynthesis, succinyl-DAP pathway, aspartate => lysine (M00016)
